Organism: Akkermansiaceae bacterium AJA081-3, genome GCA_017798145.1 (Verrucomicrobiota); 22 of 26 orthologous groups of one pathway present.

- AlaS, Alanyl-tRNA synthetase (COG0013; EC 6.1.1.7): HZ994_02895 (QTN31317.1, 938 aa)
- AsnS, Aspartyl/asparaginyl-tRNA synthetase (COG0017; EC 6.1.1.22): HZ994_09025 (QTN32467.1, 451 aa)
- ArgS, Arginyl-tRNA synthetase (COG0018; EC 6.1.1.19): HZ994_17225 (QTN33984.1, 581 aa)
- AspS, Aspartyl-tRNA synthetase (COG0173; EC 6.1.1.12): HZ994_04030 (QTN31528.1, 598 aa)
- CysS, Cysteinyl-tRNA synthetase (COG0215; EC 6.1.1.16): HZ994_14755 (QTN33518.1, 463 aa)
- GatA, Asp-tRNAAsn/Glu-tRNAGln amidotransferase A subunit or related amidase (COG0154; EC 6.3.5.7): HZ994_05285 (QTN31761.1, 470 aa), HZ994_14915 (QTN33549.1, 423 aa)
- GatB, Asp-tRNAAsn/Glu-tRNAGln amidotransferase B subunit (COG0064): HZ994_13745 (QTN33330.1, 483 aa)
- GatC, Asp-tRNAAsn/Glu-tRNAGln amidotransferase C subunit (COG0721): HZ994_05280 (QTN31760.1, 96 aa)
- GRS1, Glycyl-tRNA synthetase (COG0423; EC 6.1.1.14): HZ994_02900 (QTN31318.1, 456 aa)
- HisS, Histidyl-tRNA synthetase (COG0124; EC 6.1.1.21): HZ994_04035 (QTN31529.1, 431 aa)
- IleS, Isoleucyl-tRNA synthetase (COG0060; EC 6.1.1.5): HZ994_11995 (QTN33009.1, 916 aa)
- LeuS, Leucyl-tRNA synthetase (COG0495; EC 6.1.1.4): HZ994_13990 (QTN33378.1, 843 aa)
- LysU, Lysyl-tRNA synthetase (class II) (COG1190; EC 6.1.1.6): HZ994_05680 (QTN31839.1, 491 aa)
- MetG, Methionyl-tRNA synthetase (COG0143; EC 6.1.1.10): HZ994_12760 (QTN33146.1, 518 aa)
- PheS, Phenylalanyl-tRNA synthetase alpha subunit (COG0016; EC 6.1.1.20): HZ994_17105 (QTN33961.1, 338 aa)
- PheT, Phenylalanyl-tRNA synthetase beta subunit (COG0072; EC 6.1.1.20): HZ994_17095 (QTN33959.1, 788 aa)
- ProS, Prolyl-tRNA synthetase (COG0442; EC 6.1.1.15): HZ994_04330 (QTN31582.1, 513 aa)
- SerS, Seryl-tRNA synthetase (COG0172; EC 6.1.1.11): HZ994_12545 (QTN33108.1, 426 aa)
- TrpS, Tryptophanyl-tRNA synthetase (COG0180; EC 6.1.1.2): HZ994_13365 (QTN33259.1, 321 aa)
- TyrS, Tyrosyl-tRNA synthetase (COG0162; EC 6.1.1.1): HZ994_03390 (QTN31410.1, 393 aa)
- ThrS, Threonyl-tRNA synthetase (COG0441; EC 6.1.1.3): HZ994_13845 (QTN33350.1, 624 aa)
- ValS, Valyl-tRNA synthetase (COG0525; EC 6.1.1.9): HZ994_09860 (QTN32625.1, 894 aa)
Not found in this genome: GlyS (COG0751), GlyQ (COG0752), LysS (COG1384), SepRS (COG2024)

Pathway or system: Aminoacyl-tRNA synthetases.
